Cysteine and methionine metabolism - Candidatus Wolfebacteria bacterium GW2011_GWB1_47_1
KEGG pathway pwo00270
Organism: Candidatus Wolfebacteria bacterium GW2011_GWB1_47_1 (Prokaryotes > Bacteria > Bacteria incertae sedis > Bacteria candidate phyla)
Genes are placed on KEGG's reference pathway by orthology. The organism may not use every step.
Only part of this genome's gene assignments is listed here.
Class: Metabolism > Amino acid metabolism

[Reactions]
* S-Adenosylmethioninamine => 5'-Methylthioadenosine. S-Adenosylmethioninamine + Putrescine <=> 5'-Methylthioadenosine + Spermidine (R01920, EC 2.5.1.16). Catalysed by spermidine synthase: UX70_C0001G0149.
